A KEGG organism pathway
Organism: Nelumbo nucifera (sacred lotus) (Eukaryotes > Plants > Eudicots > Lotus family)
Derived from the reference map by orthology, which does not show that the pathway is active here.

Interactions and regulation (reference wiring, genes placed by orthology)
  Key: -> activation, -| inhibition, => induced expression, =| repressed expression, --- binding, -+- dissociation, ..> indirect effect, -/- lost interaction, ... state change.
  the complex of 104605045 [PHYB] + 104585579 [PIF3]/104607195 [PIF3] => LHY
  LHY =| 104593812 [TOC1]/104594554 [TOC1]; 104589565 [TCP21]/104592127 [TCP21]
  104593812 [TOC1]/104594554 [TOC1] -| 104589565 [TCP21]/104592127 [TCP21]
  104593812 [TOC1]/104594554 [TOC1] =| 104599963 [GI]/104605498 [GI]
  104585579 [PIF3]/104607195 [PIF3] --- 104605045 [PHYB]
  104588217 [ELF3]/104604443 [ELF3]/104604447 [ELF3] -| 104605045 [PHYB]
  104605045 [PHYB] ... 104605045 [PHYB]
  104594719 [PRR7]/104599335 [PRR7] =| LHY
  PRR5/104590049 [PRR5]/104601381 [PRR5] =| LHY
  PHYA ... PHYA
  104585579 [PIF3]/104607195 [PIF3] --- PHYA
  104604839 [CRY1] group (104604839 [CRY1], 104606024 [CRY1], 104600865 [CRY2], 104610020 [CRY2]) -| the complex of 104594115 [RFWD2] group (104594115 [RFWD2], 104596121 [RFWD2], 104606508 [RFWD2], 104608738 [RFWD2]) + 104588217 [ELF3]/104604443 [ELF3]/104604447 [ELF3]; the complex of 104594115 [RFWD2] group + 104603953 [SPA1_2]/104599396 [SPA3_4]
  the complex of 104594115 [RFWD2] group + 104603953 [SPA1_2]/104599396 [SPA3_4] -| HYH/104592388 [HY5]/104595355 [HY5] (ubiquitination)
  the complex of 104594115 [RFWD2] group + 104588217 [ELF3]/104604443 [ELF3]/104604447 [ELF3] -| 104599963 [GI]/104605498 [GI] (ubiquitination)
  104599963 [GI]/104605498 [GI] -> the complex of 104607423 [FKF1]/104609930 [FKF1] + 104599963 [GI]/104605498 [GI]; the complex of 104603169 [ZTL] + 104599963 [GI]/104605498 [GI]
  104599963 [GI]/104605498 [GI] => COL2/104600461 [CO]
  the complex of 104603169 [ZTL] + 104599963 [GI]/104605498 [GI] -| 104593812 [TOC1]/104594554 [TOC1] (ubiquitination)
  COL2/104600461 [CO] => 104586960 [FT] group (104586960 [FT], 104590805 [FT], 104605281 [FT], 104611529 [FT])

Genes
  104605045: phytochrome [K12121]
  PHYA (104590811): phytochrome [K12120]
  104585579: transcription factor PIF3 [K12126]
  104607195: transcription factor PIF3 [K12126]
  104588217: protein HEADING DATE 3B [K12125]
  104604443: protein HEADING DATE 3B-like [K12125]
  104604447: ELF3-like protein 2 [K12125]
  104594719: two-component response regulator-like PRR37 [K12129]
  104599335: two-component response regulator-like PRR37 [K12129]
  104590049: two-component response regulator-like PRR95 [K12130]
  PRR5 (104593369): two-component response regulator-like PRR95 [K12130]
  104601381: two-component response regulator-like APRR3 [K12130]
  LHY (104585772): protein LHY-like [K12133]
  104607978: casein kinase II subunit alpha-2 [K03097; EC 2.7.11.1]
  104608115: casein kinase II subunit alpha-like [K03097; EC 2.7.11.1]
  104611631: casein kinase II subunit alpha-like [K03097; EC 2.7.11.1]
  104611648: casein kinase II subunit alpha-2 [K03097; EC 2.7.11.1]
  104589590: casein kinase II subunit beta-2-like [K03115]
  104592672: putative casein kinase II subunit beta-4 [K03115]
  104606389: casein kinase II subunit beta-1-like [K03115]
  104609835: casein kinase II subunit beta-1 [K03115]
  104589565: transcription factor TCP7-like [K16221]
  104592127: transcription factor TCP7 [K16221]
  104593812: two-component response regulator-like APRR1 [K12127]
  104594554: two-component response regulator-like PRR1 [K12127]
  104603169: adagio protein 1 [K12115]
  104599963: protein GIGANTEA-like [K12124]
  104605498: protein GIGANTEA-like [K12124]
  TT4 (104591893): chalcone synthase [K00660; EC 2.3.1.74]
  CHS3 (104602160): chalcone synthase 1 [K00660; EC 2.3.1.74]
  104602223: chalcone synthase 1-like [K00660; EC 2.3.1.74]
  104602224: chalcone synthase G-like [K00660; EC 2.3.1.74]
  104602226: chalcone synthase-like [K00660; EC 2.3.1.74]
  104604839: cryptochrome-1 [K12118]
  104606024: cryptochrome-1-like [K12118]
  104600865: cryptochrome-1-like [K12119]
  104610020: cryptochrome-1-like [K12119]
  104594115: E3 ubiquitin-protein ligase COP1 [K10143; EC 2.3.2.27]
  104596121: WD repeat-containing protein RUP2 [K10143; EC 2.3.2.27]
  104606508: E3 ubiquitin-protein ligase COP1 [K10143; EC 2.3.2.27]
  104608738: WD repeat-containing protein RUP2-like [K10143; EC 2.3.2.27]
  104607423: adagio protein 3-like [K12116]
  104609930: adagio protein 3-like [K12116]
  COL2 (104597821): zinc finger protein CONSTANS-LIKE 2 [K12135]
  104600461: zinc finger protein CONSTANS-LIKE 2-like [K12135]
  104586960: protein HEADING DATE 3A-like [K16223]
  104590805: protein FLOWERING LOCUS T-like [K16223]
  104605281: protein HEADING DATE 3A [K16223]
  104611529: protein HEADING DATE 3A-like [K16223]
  104603953: protein SPA1-RELATED 2-like [K16240]
  104599396: protein SPA1-RELATED 3-like [K26557]
  HYH (104585584): transcription factor HY5-like [K16241]
  104592388: transcription factor HY5 [K16241]
  104595355: transcription factor HY5-like [K16241]

This pathway is Circadian rhythm - plant - Nelumbo nucifera (sacred lotus).
KEGG pathway nnu04712
Class: Organismal Systems > Environmental adaptation

The circadian system is an endogenous rhythm with the period of about 24 hours to provide temporal organization of biological activity. In Arabidopsis the circadian oscillator at the core of this system is composed of the interlocked feedback loop formed by the major transcriptional factors CCA1 (circadian clock associated), LHY (late elongated hypocotyl) and TOC1 (timing of cab), a pseudo response regulator (PRR). The morning-expressed CCA1/LHY Myb transcription factors suppress TOC1 expression by binding to its promoter. Moreover, CCA1/LHY activates the expression of PRR7/9 in the morning and then PRR7/9 repress the transcription of CCA1/LHY during the rest of the day. By contrast, the evening-expressed TOC1 activates the expression of CCA1/LHY.
